Organism: Advenella incenata. Proteins placed by automatic annotation (unreviewed entries).

Member: UDP-N-acetylglucosamine diphosphorylase (EC 2.7.7.23); glucosamine-1-phosphate N-acetyltransferase (EC 2.3.1.157). Genes: glmU (EV681_0604, A0A4Q7VQT5)
  N-acetyl-alpha-D-glucosamine 1-phosphate + UTP + H(+) = UDP-N-acetyl-alpha-D-glucosamine + diphosphate [RHEA:13509]
  alpha-D-glucosamine 1-phosphate + acetyl-CoA = N-acetyl-alpha-D-glucosamine 1-phosphate + CoA + H(+) [RHEA:13725]
Member: UDP-3-O-(3-hydroxymyristoyl)glucosamine N-acyltransferase (EC 2.3.1.191). Genes: lpxD (EV681_2077, A0A4Q7VVD6)
  a UDP-3-O-[(3R)-3-hydroxyacyl]-alpha-D-glucosamine + a (3R)-hydroxyacyl-[ACP] = a UDP-2-N,3-O-bis[(3R)-3-hydroxyacyl]-alpha-D-glucosamine + holo-[ACP] + H(+) [RHEA:53836]
Member: lipid-A-disaccharide synthase (EC 2.4.1.182). Genes: lpxB (EV681_2080, A0A4Q7VUF9)
  a lipid X + a UDP-2-N,3-O-bis[(3R)-3-hydroxyacyl]-alpha-D-glucosamine = a lipid A disaccharide + UDP + H(+) [RHEA:67828]

Pathway: LPS lipid A biosynthesis (bacterial outer membrane biogenesis) in Advenella incenata.
